Regulon: LOC105167857 targets
Species: Sesamum indicum
Database: PlantRegMap
Product: dof zinc finger protein DOF1.5
Method: promoter motif matches that lie in conserved elements or pass the FunTFBS conservation filter

Targets with a functional binding site (FunTFBS) (48):
petG, LOC105167358, LOC105177845, LOC105177586, LOC105168365, LOC105168948, LOC105172269, LOC105173545, LOC105163832, TRNAF-GAA, LOC105174054, LOC105170076, LOC105166731, LOC105170335, LOC105161205, LOC105160058, petL, LOC105171682, LOC105173000, LOC105171014, LOC105167455, LOC105157279, LOC105155775, LOC105169805, LOC105163389,
LOC105168408, LOC105170331, LOC105156263, LOC105158179, LOC105168835, LOC105163921, LOC105156631, LOC105163120, LOC105166423, LOC105164614, LOC105156417, LOC105175878, LOC105159085, LOC105175800, LOC105171509, LOC105156806, LOC105173951, LOC105165338, LOC105156338, LOC105167137, LOC105163121, LOC105173270, LOC105175770

Targets with a motif in a conserved element (182):
LOC105155317, LOC105156059, LOC105156180, LOC105156468, LOC105156531, LOC105156831, LOC105156876, LOC105156882, LOC105157043, LOC105157257, LOC105157291, LOC105157435, LOC105157454, LOC105157459, LOC105157570, LOC105157676, LOC105157705, LOC105157829, LOC105158011, LOC105158030, LOC105158141, LOC105158337, LOC105158356, LOC105158416, LOC105158596,
LOC105158723, LOC105158779, LOC105158882, LOC105158913, LOC105159145, LOC105159222, LOC105159479, LOC105159650, LOC105159669, LOC105159714, LOC105159948, LOC105159955, LOC105160003, LOC105160319, LOC105160326, LOC105160415, LOC105160533, LOC105160618, LOC105161043, LOC105161077, LOC105161095, LOC105161408, LOC105162000, LOC105162057, LOC105162076,
LOC105162112, LOC105162245, LOC105162379, LOC105162489, LOC105162510, LOC105163082, LOC105163264, LOC105163419, LOC105163651, LOC105164012, LOC105164188, LOC105164232, LOC105164361, LOC105164398, LOC105164597, LOC105164772, LOC105165733, LOC105165913, LOC105165979, LOC105166012, LOC105166015, LOC105166088, LOC105166147, LOC105166376, LOC105166445,
LOC105166513, LOC105166610, LOC105166624, LOC105167095, LOC105167160, LOC105167238, LOC105167241, LOC105167416, LOC105167450, LOC105167588, LOC105167605, LOC105167765, LOC105167844, LOC105168126, LOC105168184, LOC105168288, LOC105168330, LOC105168473, LOC105168720, LOC105169086, LOC105169296, LOC105169395, LOC105169895, LOC105169896, LOC105170068,
LOC105170363, LOC105170471, LOC105170688, LOC105170741, LOC105170851, LOC105170905, LOC105171201, LOC105171491, LOC105171518, LOC105171698, LOC105171820, LOC105171826, LOC105171964, LOC105172046, LOC105172174, LOC105172258, LOC105172266, LOC105173103, LOC105173204, LOC105173398, LOC105173707, LOC105173916, LOC105173939, LOC105174208, LOC105174305,
LOC105174485, LOC105174503, LOC105174521, LOC105174523, LOC105174773, LOC105175042, LOC105175106, LOC105175187, LOC105175340, LOC105175345, LOC105175439, LOC105175720, LOC105176163, LOC105176409, LOC105176480, LOC105176545, LOC105176551, LOC105177146, LOC105177283, LOC105177329, LOC105177766, LOC105178198, LOC105178488, LOC105178719, LOC105178864,
LOC105178917, LOC105179188, LOC105179501, LOC105179528, LOC105179682, LOC105179717, LOC105179727, LOC105179762, LOC105179829, LOC105179831, LOC105179940, LOC105179976, LOC105179977, LOC105179979, LOC105179985, LOC105179991, LOC105179999, ndhB, ndhF, ndhK, rpl22, rpl32, rpl33, rps19, tRNA-Thr,
TRNAD-GUC, TRNAG-UCC, TRNAP-AGG, TRNAP-UGG, TRNAR-ACG, TRNAW-CCA, TRNAY-GUA
